Peptidyl-diphthamide biosynthesis in Neogale vison

Class: Protein modification. Proteins placed by automatic annotation (unreviewed entries).

Member: diphthine--ammonia ligase (EC 6.3.1.14). Genes: ATBD4 (U6CNX4), DPH6 (A0A8C7ESB5)
  diphthine-[translation elongation factor 2] + NH4(+) + ATP = diphthamide-[translation elongation factor 2] + AMP + diphosphate + H(+) [RHEA:19753]
Member: 2-(3-amino-3-carboxypropyl)histidine synthase (EC 2.5.1.108). Genes: DPH1 (A0A8C7AW17)
  L-histidyl-[translation elongation factor 2] + S-adenosyl-L-methionine = 2-[(3S)-amino-3-carboxypropyl]-L-histidyl-[translation elongation factor 2] + S-methyl-5'-thioadenosine + H(+) [RHEA:36783]
Member: diphthine methyl ester synthase (EC 2.1.1.314). Genes: DPH5 (U6CN03)
  2-[(3S)-amino-3-carboxypropyl]-L-histidyl-[translation elongation factor 2] + 4 S-adenosyl-L-methionine = diphthine methyl ester-[translation elongation factor 2] + 4 S-adenosyl-L-homocysteine + 3 H(+) [RHEA:42652]
Other members. Genes: DPH6 (A0A8C7BEL3), DPH2 (A0A8C7BTF9), DPH5 (A0A8C7C3I0)
